Arginine biosynthesis - Novilysobacter luteus
KEGG pathway llz00220
Organism: Novilysobacter luteus (Prokaryotes > Bacteria > other Gammaproteobacteria > Novilysobacter)
Projected from a reference pathway through KEGG orthologs, so not all of it need apply to this organism.
Class: Metabolism > Amino acid metabolism

Arginine biosynthesis, glutamate => acetylcitrulline => arginine (module M00845, complete in this genome)
1. L-Glutamate => N-Acetyl-L-glutamate. Acetyl-CoA + L-Glutamate <=> CoA + N-Acetyl-L-glutamate (R00259, EC 2.3.1.1). Catalysed by bifunctional N-acetylglutamate synthase/kinase: argB (LYB30171_01057).
2. N-Acetyl-L-glutamate => N-Acetyl-L-glutamate 5-phosphate. ATP + N-Acetyl-L-glutamate <=> ADP + N-Acetyl-L-glutamate 5-phosphate (R02649, EC 2.7.2.8). Catalysed by bifunctional N-acetylglutamate synthase/kinase: argB.
3. N-Acetyl-L-glutamate 5-phosphate => N-Acetyl-L-glutamate 5-semialdehyde. N-Acetyl-L-glutamate 5-semialdehyde + Orthophosphate + NADP+ <=> N-Acetyl-L-glutamate 5-phosphate + NADPH + H+ (R03443, EC 1.2.1.38). Catalysed by N-acetyl-gamma-glutamyl-phosphate reductase: argC (LYB30171_01059).
4. N-Acetyl-L-glutamate 5-semialdehyde => N-Acetylornithine. N-Acetylornithine + 2-Oxoglutarate <=> N-Acetyl-L-glutamate 5-semialdehyde + L-Glutamate (R02283, EC 2.6.1.11). Catalysed by acetylornithine/N-succinyldiaminopimelate aminotransferase: argD_1 (LYB30171_00567).
5. N-Acetylornithine + Carbamoyl phosphate => N-Acetyl-L-citrulline. Carbamoyl phosphate + N-Acetylornithine <=> Orthophosphate + N-Acetyl-L-citrulline (R07245, EC 2.1.3.9). Catalysed by N-acetylornithine carbamoyltransferase: argF' (LYB30171_01054).
6. N-Acetyl-L-citrulline => L-Citrulline. N-Acetyl-L-citrulline + H2O <=> Acetate + L-Citrulline (R09107, EC 3.5.1.16). Catalysed by acetylornithine deacetylase: argE' (LYB30171_01056).
7. L-Citrulline + L-Aspartate => N-(L-Arginino)succinate. ATP + L-Citrulline + L-Aspartate <=> AMP + Diphosphate + N-(L-Arginino)succinate (R01954, EC 6.3.4.5). Catalysed by argininosuccinate synthase: argG (LYB30171_01055).
8. N-(L-Arginino)succinate => L-Arginine + Fumarate. N-(L-Arginino)succinate <=> Fumarate + L-Arginine (R01086, EC 4.3.2.1). Catalysed by argininosuccinate lyase: argH (LYB30171_01060).

Ornithine-ammonia cycle (module M00978, partly present)
1. Ammonia => L-Glutamine. ATP + L-Glutamate + Ammonia <=> ADP + Orthophosphate + L-Glutamine (R00253, EC 6.3.1.2). Catalysed by glutamine synthetase: LYB30171_02553.
2. L-Glutamine => Carbamoyl phosphate. 2 ATP + L-Glutamine + HCO3- + H2O <=> 2 ADP + Orthophosphate + L-Glutamate + Carbamoyl phosphate (R00575, EC 6.3.5.5). Catalysed by carbamoyl-phosphate synthase large subunit: carB (LYB30171_01421); carbamoyl-phosphate synthase small subunit: carA (LYB30171_01422).
3. Carbamoyl phosphate => L-Citrulline. Reaction R01398. No gene is listed for this step.
4. L-Citrulline => N-(L-Arginino)succinate. Reaction R01954 (argG), as in step 7 of module M00845.
5. N-(L-Arginino)succinate => L-Arginine. Reaction R01086 (argH), as in step 8 of module M00845.
6. L-Arginine => CO2 + Ammonia. Reaction R13308. No gene is listed for this step.

Further reactions
N-Acetylornithine => L-Ornithine. N-Acetylornithine + H2O <=> Acetate + L-Ornithine (R00669, EC 3.5.1.16). Catalysed by acetylornithine deacetylase: argE'.
L-Arginine => L-Ornithine + Urea. L-Arginine + H2O <=> L-Ornithine + Urea (R00551, EC 3.5.3.1). Catalysed by arginase: rocF (LYB30171_02360).
L-Glutamate <=> Ammonia. L-Glutamate + NAD+ + H2O <=> 2-Oxoglutarate + Ammonia + NADH + H+ (R00243, EC 1.4.1.2). Catalysed by glutamate dehydrogenase: gdh (LYB30171_01471).
L-Glutamine => Ammonia. L-Glutamine + H2O <=> L-Glutamate + Ammonia (R00256, EC 3.5.1.2, 6.3.5.5). Catalysed by glutaminase: glsA (LYB30171_01146); carbamoyl-phosphate synthase large subunit: carB; carbamoyl-phosphate synthase small subunit: carA.
2-Oxoglutarate => L-Glutamate. L-Alanine + 2-Oxoglutarate <=> Pyruvate + L-Glutamate (R00258, EC 2.6.1.2). Catalysed by alanine-synthesizing transaminase: alaA (LYB30171_00350).
2-Oxoglutarate => L-Glutamate. L-Aspartate + 2-Oxoglutarate <=> Oxaloacetate + L-Glutamate (R00355, EC 2.6.1.1). Catalysed by aspartate aminotransferase: LYB30171_02038.

Modules complete in this genome
Ornithine biosynthesis, glutamate => ornithine (M00028)
Arginine biosynthesis, glutamate => acetylcitrulline => arginine (M00845)
